Organism: Natribaculum luteum IBRC-M 10912, genome GCF_023008545.1 (Euryarchaeota); 9 of 10 orthologous groups of one pathway present.

- PyrB, Asparta (COG0540; Hte carbamoyltransferase, catalytic subunit): MU558_RS15875 (WP_246968641.1, 304 aa)
- AllB, Dihydroorotase (COG0044; EC 3.5.2.3): MU558_RS00240 (WP_246970849.1, 456 aa)
- PyrD, Dihydroorotate dehydrogenase (COG0167; EC 1.3.5.2): MU558_RS00215 (WP_246970839.1, 354 aa)
- PyrE, Orotate phosphoribosyltransferase (COG0461; EC 2.4.2.10): MU558_RS02275 (WP_246971616.1, 175 aa)
- PyrF, Orotidine-5'-phosphate decarboxylase (COG0284; EC 4.1.1.23): MU558_RS00545 (WP_246970983.1, 266 aa)
- Adk, Adenylate kinase (COG0563; EC 2.7.4.3): MU558_RS17205 (WP_246969784.1, 211 aa)
- PyrH, Uridylate kinase (COG0528; EC 2.7.4.22): MU558_RS09625 (WP_246965949.1, 240 aa)
- Ndk, Nucleoside diphosphate kinase (COG0105; EC 2.7.4.6): MU558_RS14560 (WP_246967573.1, 154 aa)
- PyrG, CTP synthase (UTP-ammonia lyase) (COG0504; EC 6.3.4.2): MU558_RS10725 (WP_246966267.1, 552 aa)
Not found in this genome: PyrC (COG0418)

Pathway or system: Pyrimidine biosynthesis.
